Rhodanobacter sp. FW102-FHT14D06
================================

Carbohydrate-active enzymes of this genome, by CAZy family (locus or protein name [GenBank protein]).
Taxonomy ID: 3351461
Lineage: cellular organisms; Bacteria; Pseudomonadati; Pseudomonadota; Gammaproteobacteria; Lysobacterales; Rhodanobacteraceae; Rhodanobacter; unclassified Rhodanobacter
Glycoside Hydrolases (GH) in 34 proteins; GlycosylTransferases (GT) in 42 proteins; Carbohydrate Esterases (CE) in 3 proteins; Carbohydrate-Binding Modules (CBM) in 9 proteins

GH1
  ACFCQI_07425 [XIA23697.1]
GH3
  ACFCQI_03115 [XIA22888.1]
  ACFCQI_10685 [XIA20802.1]
  ACFCQI_17595 (NagZ) [XIA22095.1]
GH13
  ACFCQI_03005 [XIA22866.1]
  ACFCQI_03020 [XIA22869.1]
GH15
  ACFCQI_11495 [XIA20956.1]
GH17
  ACFCQI_05680 [XIA23374.1]
GH17+GT2
  ACFCQI_03905 [XIA23040.1]
GH20
  ACFCQI_08000 [XIA23807.1]
GH23
  ACFCQI_05685 [XIA23375.1]
  ACFCQI_02355 [XIA22740.1]
GH23+CBM50
  ACFCQI_18335 [XIA22222.1]
GH30
  ACFCQI_10680 [XIA20801.1]
GH31
  ACFCQI_03025 [XIA22870.1]
GH36
  ACFCQI_04470 [XIA23147.1]
GH37
  ACFCQI_15700 [XIA21749.1]
GH39
  ACFCQI_03095 [XIA22884.1]
GH42
  ACFCQI_11375 [XIA20933.1]
GH50
  ACFCQI_09515 [XIA20588.1]
GH63
  ACFCQI_11400 [XIA24137.1]
GH65
  ACFCQI_15695 [XIA21748.1]
GH73
  ACFCQI_02655 (FlgJ) [XIA22797.1]
GH92
  ACFCQI_11430 [XIA20943.1]
  ACFCQI_11410 [XIA20939.1]
GH92+CBM32
  ACFCQI_07035 [XIA23621.1]
GH94
  ACFCQI_06770 [XIA23573.1]
GH103
  ACFCQI_04805 (MltB) [XIA23212.1]
GH144
  ACFCQI_06765 [XIA23572.1]
  ACFCQI_07395 [XIA23691.1]
GHnc
  ACFCQI_14130 [XIA21452.1]
GHnc+CBM50
  ACFCQI_17770 [XIA22122.1]
GT1
  ACFCQI_17470 [XIA22070.1]
GT2
  ACFCQI_12440 [XIA21137.1]
  ACFCQI_11265 [XIA20911.1]
  ACFCQI_08380 [XIA23880.1]
  ACFCQI_08385 [XIA23881.1]
  ACFCQI_03230 [XIA22910.1]
  ACFCQI_10805 [XIA20825.1]
  ACFCQI_05430 (fragment) [XIA23326.1]
  ACFCQI_10050 [XIA20686.1]
  ACFCQI_07475 [XIA23706.1]
  ACFCQI_05445 [XIA23329.1]
  ACFCQI_10800 [XIA20824.1]
  ACFCQI_12370 [XIA21123.1]
  ACFCQI_05000 [XIA23244.1]
  ACFCQI_12390 [XIA21127.1]
  ACFCQI_12350 [XIA21119.1]
GT4
  ACFCQI_08175 [XIA23841.1]
  ACFCQI_01330 [XIA22547.1]
  ACFCQI_11980 [XIA21048.1]
  ACFCQI_11305 [XIA20919.1]
  ACFCQI_11300 [XIA20918.1]
  ACFCQI_05480 [XIA23336.1]
  ACFCQI_01305 [XIA22542.1]
  ACFCQI_12400 [XIA21129.1]
  ACFCQI_05475 [XIA23335.1]
  ACFCQI_05465 (fragment) [XIA23333.1]
  ACFCQI_05010 [XIA23246.1]
GT4+GT4
  ACFCQI_01340 [XIA22549.1]
GT9
  ACFCQI_17190 [XIA22016.1]
GT19
  ACFCQI_02175 (LpxB) [XIA22706.1]
GT20
  ACFCQI_11490 (OtsA) [XIA20955.1]
GT28
  ACFCQI_04040 (MurG) [XIA24076.1]
GT30
  ACFCQI_04990 (WaaA) [XIA23242.1]
GT51
  ACFCQI_03870 (MrcB) [XIA23033.1]
  ACFCQI_09260 [XIA24049.1]
  ACFCQI_08030 (PbpC) [XIA23812.1]
  ACFCQI_10885 (MtgA) [XIA20840.1]
GT84+GH189+GH94
  ACFCQI_07555 [XIA23722.1]
GT119
  ACFCQI_04045 (FtsW) [XIA23066.1]
  ACFCQI_04810 (RodA) [XIA23213.1]
GT121
  ACFCQI_08390 [XIA23882.1]
CE4
  ACFCQI_05460 [XIA23332.1]
CE9
  ACFCQI_07830 (NagA) [XIA23773.1]
CE11
  ACFCQI_04010 (LpxC) [XIA23061.1]
CBM50
  ACFCQI_08415 [XIA23886.1]
  ACFCQI_01130 [XIA22510.1]
  ACFCQI_04750 [XIA23202.1]
  ACFCQI_12570 [XIA21163.1]
  ACFCQI_17865 [XIA24200.1]
  ACFCQI_10130 [XIA20700.1]